# Fatty acid degradation - Trichothermofontia sichuanensis
KEGG pathway tsz00071
Organism: Trichothermofontia sichuanensis (Prokaryotes > Bacteria > Cyanobacteriota > Trichothermofontia)
Projected from a reference pathway through KEGG orthologs, so not all of it need apply to this organism.
Class: Metabolism > Lipid metabolism

[Reactions]
  Hexadecanoic acid <=> Palmitoyl-CoA. ATP + Hexadecanoic acid + CoA <=> AMP + Palmitoyl-CoA + Diphosphate (R01280, EC 6.2.1.3). Catalysed by long-chain-fatty-acid---CoA ligase: OOK60_04145.
  Primary alcohol <=> Aldehyde. Primary alcohol + NAD+ <=> Aldehyde + NADH + H+ (R00623, EC 1.1.1.1). Catalysed by acetaldehyde dehydrogenase / alcohol dehydrogenase: adhE (OOK60_15735).
  Aldehyde <=> Fatty acid. Aldehyde + NAD+ + H2O <=> Fatty acid + NADH + H+ (R00631, EC 1.2.1.3). Catalysed by aldehyde dehydrogenase (NAD+): OOK60_11055.

[Modules complete in this genome]
  beta-Oxidation, acyl-CoA synthesis (M00086)
